Butanoate metabolism in Tessaracoccus flavescens SST 39T
Subsystem of EMBL GEMs Tessaracoccus flavescens SST 39T, a genome-scale metabolic model of Tessaracoccus flavescens SST 39T. It holds 3 reactions and 1 gene.
The model file names no subsystems; reactions are grouped by the subsystem or pathway that their identifiers have in BiGG, VMH, KEGG or MetaCyc, so a group may be only a fragment of its pathway.

- Nicotinamide adenine dinucleotide + R Acetoin → H+ + Nicotinamide adenine dinucleotide - reduced + Diacetyl in the cytosol. Acetoin dehydrogenase (EC 1.1.1.303), encoded by WP_077351056.1.
- Nicotinamide adenine dinucleotide phosphate + R Acetoin → H+ + Nicotinamide adenine dinucleotide phosphate - reduced + Diacetyl in the cytosol. Acetoin dehydrogenase, encoded by WP_077351056.1.
- CO2 + H2O ⇌ H+ + Bicarbonate in the cytosol. HCO3 equilibration reaction (EC 4.2.1.1), spontaneous (no gene).